Organism: Caballeronia terrestris. Proteins placed by automatic annotation (unreviewed entries).

Member: UDP-glucose 4-epimerase (EC 5.1.3.2). Genes: AWB67_02175 (A0A158HWQ2)
  UDP-alpha-D-glucose = UDP-alpha-D-galactose [RHEA:22168]

Pathway: galactose metabolism (carbohydrate metabolism) in Caballeronia terrestris.
